# Biotin metabolism - Legionella longbeachae
KEGG pathway llo00780
Organism: Legionella longbeachae (Prokaryotes > Bacteria > other Gammaproteobacteria > Legionella)
Genes are placed on KEGG's reference pathway by orthology. The organism may not use every step.
Class: Metabolism > Metabolism of cofactors and vitamins

[Pimeloyl-ACP biosynthesis, BioC-BioH pathway, malonyl-ACP => pimeloyl-ACP (module M00572, complete in this genome)]
1. Malonyl-[acyl-carrier protein] => Malonyl-[acp] methyl ester. S-Adenosyl-L-methionine + Malonyl-[acyl-carrier protein] <=> S-Adenosyl-L-homocysteine + Malonyl-[acp] methyl ester (R09543, EC 2.1.1.197). Catalysed by malonyl-CoA O-methyltransferase: bioC (LLO_0564).
2. Malonyl-[acp] methyl ester => 3-Ketoglutaryl-[acp] methyl ester. Malonyl-[acp] methyl ester + Malonyl-[acyl-carrier protein] <=> 3-Ketoglutaryl-[acp] methyl ester + CO2 + Acyl-carrier protein (R10115, EC 2.3.1.179, 2.3.1.41). Catalysed by 3-oxoacyl-[acyl-carrier-protein] synthase I: LLO_0523; 3-oxoacyl-[acyl-carrier-protein] synthase II: fabF (LLO_0522), fabF (LLO_1485), fabF-2 (LLO_3313).
3. 3-Ketoglutaryl-[acp] methyl ester => 3-Hydroxyglutaryl-[acp] methyl ester. 3-Ketoglutaryl-[acp] methyl ester + NADPH + H+ <=> 3-Hydroxyglutaryl-[acp] methyl ester + NADP+ (R10116, EC 1.1.1.100). Catalysed by 3-oxoacyl-[acyl-carrier protein] reductase: fabG (LLO_1483), fabG (LLO_2608).
4. 3-Hydroxyglutaryl-[acp] methyl ester => Enoylglutaryl-[acp] methyl ester. 3-Hydroxyglutaryl-[acp] methyl ester <=> Enoylglutaryl-[acp] methyl ester + H2O (R10117, EC 4.2.1.59). Catalysed by 3-hydroxyacyl-[acyl-carrier-protein] dehydratase: fabZ (LLO_2685).
5. Enoylglutaryl-[acp] methyl ester => Glutaryl-[acp] methyl ester. Enoylglutaryl-[acp] methyl ester + NADPH + H+ <=> Glutaryl-[acp] methyl ester + NADP+ (R10118, EC 1.3.1.10). Catalysed by enoyl-[acyl-carrier protein] reductase I: fabI (LLO_0314), fabI (LLO_1044).
6. Glutaryl-[acp] methyl ester => 3-Ketopimeloyl-[acp] methyl ester. Glutaryl-[acp] methyl ester + Malonyl-[acyl-carrier protein] <=> 3-Ketopimeloyl-[acp] methyl ester + CO2 + Acyl-carrier protein (R10119, EC 2.3.1.179, 2.3.1.41). Catalysed by 3-oxoacyl-[acyl-carrier-protein] synthase I: LLO_0523; 3-oxoacyl-[acyl-carrier-protein] synthase II: fabF, fabF-2.
7. 3-Ketopimeloyl-[acp] methyl ester => 3-Hydroxypimeloyl-[acp] methyl ester. 3-Ketopimeloyl-[acp] methyl ester + NADPH + H+ <=> 3-Hydroxypimeloyl-[acp] methyl ester + NADP+ (R10120, EC 1.1.1.100). Catalysed by 3-oxoacyl-[acyl-carrier protein] reductase: fabG.
8. 3-Hydroxypimeloyl-[acp] methyl ester => Enoylpimeloyl-[acp] methyl ester. 3-Hydroxypimeloyl-[acp] methyl ester <=> Enoylpimeloyl-[acp] methyl ester + H2O (R10121, EC 4.2.1.59). Catalysed by 3-hydroxyacyl-[acyl-carrier-protein] dehydratase: fabZ.
9. Enoylpimeloyl-[acp] methyl ester => Pimeloyl-[acyl-carrier protein] methyl ester. Enoylpimeloyl-[acp] methyl ester + NADPH + H+ <=> Pimeloyl-[acyl-carrier protein] methyl ester + NADP+ (R10122, EC 1.3.1.10). Catalysed by enoyl-[acyl-carrier protein] reductase I: fabI.
10. Pimeloyl-[acyl-carrier protein] methyl ester => Pimeloyl-[acyl-carrier protein]. Pimeloyl-[acyl-carrier protein] methyl ester + H2O <=> Pimeloyl-[acyl-carrier protein] + Methanol (R09725, EC 3.1.1.85). Catalysed by pimeloyl-[acyl-carrier protein] methyl ester esterase: bioH (LLO_1730).

[Biotin biosynthesis, pimeloyl-ACP/CoA => biotin (module M00123, complete in this genome)]
1. Pimeloyl-[acyl-carrier protein] => 8-Amino-7-oxononanoate. Pimeloyl-[acyl-carrier protein] + L-Alanine <=> 8-Amino-7-oxononanoate + Acyl-carrier protein + CO2 (R10124, EC 2.3.1.47). Catalysed by 8-amino-7-oxononanoate synthase: bioF (LLO_1731).
2. New starting compound: Pimeloyl-CoA => 8-Amino-7-oxononanoate. Pimeloyl-CoA + L-Alanine <=> 8-Amino-7-oxononanoate + CoA + CO2 (R03210, EC 2.3.1.47). Catalysed by 8-amino-7-oxononanoate synthase: bioF.
3. 8-Amino-7-oxononanoate => 7,8-Diaminononanoate. S-Adenosyl-L-methionine + 8-Amino-7-oxononanoate <=> S-Adenosyl-4-methylthio-2-oxobutanoate + 7,8-Diaminononanoate (R03231, EC 2.6.1.62). Catalysed by adenosylmethionine---8-amino-7-oxononanoate aminotransferase: bioA (LLO_1733).
4. 7,8-Diaminononanoate => Dethiobiotin. ATP + 7,8-Diaminononanoate + CO2 <=> ADP + Orthophosphate + Dethiobiotin (R03182, EC 6.3.3.3). Catalysed by dethiobiotin synthetase: bioD (LLO_1729).
5. Dethiobiotin => Biotin. Dethiobiotin + Sulfur donor + 2 S-Adenosyl-L-methionine + 2 e- + 2 H+ <=> Biotin + 2 L-Methionine + 2 5'-Deoxyadenosine (R01078, EC 2.8.1.6). Catalysed by biotin synthase: bioB (LLO_1732).

[Further reactions]
- 8-Amino-7-(carboxyamino)nonanoate => Dethiobiotin. 8-Amino-7-(carboxyamino)nonanoate + ATP <=> Dethiobiotin + ADP + Orthophosphate (R12934, EC 6.3.3.3). Catalysed by dethiobiotin synthetase: bioD.
- Biotin => Biotinyl-5'-AMP. ATP + Biotin <=> Diphosphate + Biotinyl-5'-AMP (R01074, EC 6.3.4.15). Catalysed by BirA family transcriptional regulator, biotin operon repressor / biotin---[acetyl-CoA-carboxylase] ligase: birA (LLO_2070).
- Biotinyl-5'-AMP => Holo-[carboxylase]. Biotinyl-5'-AMP + Apo-[carboxylase] <=> AMP + Holo-[carboxylase] (R05145, EC 6.3.4.15). Catalysed by BirA family transcriptional regulator, biotin operon repressor / biotin---[acetyl-CoA-carboxylase] ligase: birA.

[Modules complete in this genome]
- Biotin biosynthesis, pimeloyl-ACP/CoA => biotin (M00123)
- Pimeloyl-ACP biosynthesis, BioC-BioH pathway, malonyl-ACP => pimeloyl-ACP (M00572)
